Organism: Equus caballus

Receptors in cell-cell communication lists:
- CCR5: listed by ConnectomeDB2025; inferred from the human pair; PMID 30713770
- CXCR3: listed by ConnectomeDB2025; inferred from the human pair; PMID 30713770
- TNFRSF1A: listed by ConnectomeDB2025; inferred from the human pair; PMID 34163464
- TREM1: listed by ConnectomeDB2025; inferred from the human pair; PMID 25595774

Ligand: LOC100071074